One subsystem of AGORA2 Anaerostipes sp 3 2 56FAA, a genome-scale metabolic model of Anaerostipes sp 3 2 56FAA, version 2.01: 5 reactions and 14 genes.

1. L-arabinitol:NADP oxidoreductase, EC 1.1.1.21
   L-arabinitol + NADP+ ⇌ L-arabinose + H+ + NADPH  (cytosol)
   Genes: 665937.3.peg.1811 or 665937.3.peg.205 or 665937.3.peg.2658

2. 2-dehydro-3-deoxygluconokinase, EC 2.7.1.178, 2.7.1.45
   2-Dehydro-3-deoxy-D-gluconate + ATP → 2-Dehydro-3-deoxy-D-gluconate 6-phosphate + ADP + H+  (cytosol)
   Genes: 665937.3.peg.2048 or 665937.3.peg.631

3. L-ribulose-5-phosphate 3-epimerase, EC 5.1.3.22, 5.-.-.-
   L-Ribulose 5-phosphate ⇌ L-Xylulose 5-phosphate  (cytosol)
   Genes: 665937.3.150_38.peg or 665937.3.3090_38.peg or 665937.3.3120_38.peg or 665937.3.3335_38.peg or 665937.3.437_38.peg

4. L-ribulose-phosphate 4-epimerase, EC 5.1.3.4
   L-Ribulose 5-phosphate ⇌ D-xylulose 5-phosphate(2-)  (cytosol)
   Genes: 665937.3.peg.2160 or 665937.3.peg.2561 or 665937.3.peg.597

5. UDPglucoseNAD+ oxidoreductase, EC 1.1.1.22
   H2O + 2 NAD+ + UDPglucose ⇌ 3 H+ + 2 NADH + UDP-D-glucuronate  (cytosol)
   Genes: 665937.3.peg.2919

Subsystem: Pentose and glucuronate interconversions